MapMan bin: Cellular respiration > oxidative phosphorylation > cytochrome c reductase complex > component QCR7
Species: Physcomitrium patens
Database: MapMan bin assignment (MapMan store resource 542)
Identifier: 2.4.3.6
Parent bin: Cellular respiration > oxidative phosphorylation > cytochrome c reductase complex

Genes assigned to this bin (3):
- pp3c10_14460v3.1
- pp3c25_1520v3.1
- pp3c6_18020v3.1
